Pathway: Valine, leucine and isoleucine biosynthesis - Cycloclasticus zancles
KEGG pathway cza00290
Organism: Cycloclasticus zancles (Prokaryotes > Bacteria > other Gammaproteobacteria > Cycloclasticus)
The steps and any description are KEGG's general ones. This genome's genes are matched to them by orthology.
Class: Metabolism > Amino acid metabolism

[Valine/isoleucine biosynthesis, pyruvate => valine / 2-oxobutanoate => isoleucine (module M00019, complete in this genome)]
(1) Pyruvate => (S)-2-Acetolactate. (S)-2-Acetolactate + CO2 <=> 2 Pyruvate (R00226, EC 2.2.1.6). Catalysed by acetolactate synthase I/II/III large subunit: ilvB2 (CYCME_2484), ilvB (CYCME_1042); acetolactate synthase I/III small subunit: ilvN (CYCME_2483).
(2) (S)-2-Acetolactate <=> 3-Hydroxy-3-methyl-2-oxobutanoic acid (R05071, EC 1.1.1.86). Catalysed by ketol-acid reductoisomerase: ilvC (CYCME_2482).
(3) 3-Hydroxy-3-methyl-2-oxobutanoic acid <=> (R)-2,3-Dihydroxy-3-methylbutanoate. (R)-2,3-Dihydroxy-3-methylbutanoate + NADP+ <=> 3-Hydroxy-3-methyl-2-oxobutanoic acid + NADPH + H+ (R04440, EC 1.1.1.86). Catalysed by ketol-acid reductoisomerase: ilvC.
  Alternative to steps 2-3: (S)-2-Acetolactate => (R)-2,3-Dihydroxy-3-methylbutanoate. (R)-2,3-Dihydroxy-3-methylbutanoate + NADP+ <=> (S)-2-Acetolactate + NADPH + H+ (R04439, EC 1.1.1.86). Catalysed by ketol-acid reductoisomerase: ilvC.
(4) (R)-2,3-Dihydroxy-3-methylbutanoate => 3-Methyl-2-oxobutanoic acid. (R)-2,3-Dihydroxy-3-methylbutanoate <=> 3-Methyl-2-oxobutanoic acid + H2O (R04441, EC 4.2.1.9). Catalysed by dihydroxy-acid dehydratase: ilvD (CYCME_2387).
(5) 3-Methyl-2-oxobutanoic acid => L-Valine. L-Valine + 2-Oxoglutarate <=> 3-Methyl-2-oxobutanoic acid + L-Glutamate (R01214, EC 2.6.1.42). Catalysed by branched-chain amino acid aminotransferase: ilvE (CYCME_0676).
(6) New starting compound: 2-Oxobutanoate => (S)-2-Aceto-2-hydroxybutanoate. Pyruvate + 2-Oxobutanoate <=> (S)-2-Aceto-2-hydroxybutanoate + CO2 (R08648, EC 2.2.1.6). Catalysed by acetolactate synthase I/II/III large subunit: ilvB2, ilvB; acetolactate synthase I/III small subunit: ilvN.
(7) (S)-2-Aceto-2-hydroxybutanoate <=> (R)-3-Hydroxy-3-methyl-2-oxopentanoate (R05069, EC 1.1.1.86). Catalysed by ketol-acid reductoisomerase: ilvC.
(8) (R)-3-Hydroxy-3-methyl-2-oxopentanoate <=> (R)-2,3-Dihydroxy-3-methylpentanoate. (R)-2,3-Dihydroxy-3-methylpentanoate + NADP+ <=> (R)-3-Hydroxy-3-methyl-2-oxopentanoate + NADPH + H+ (R05068, EC 1.1.1.86). Catalysed by ketol-acid reductoisomerase: ilvC.
(9) (R)-2,3-Dihydroxy-3-methylpentanoate => (S)-3-Methyl-2-oxopentanoic acid. (R)-2,3-Dihydroxy-3-methylpentanoate <=> (S)-3-Methyl-2-oxopentanoic acid + H2O (R05070, EC 4.2.1.9). Catalysed by dihydroxy-acid dehydratase: ilvD.
(10) (S)-3-Methyl-2-oxopentanoic acid => L-Isoleucine. L-Isoleucine + 2-Oxoglutarate <=> (S)-3-Methyl-2-oxopentanoic acid + L-Glutamate (R02199, EC 2.6.1.42). Catalysed by branched-chain amino acid aminotransferase: ilvE.

[Isoleucine biosynthesis, pyruvate => 2-oxobutanoate (module M00535, complete in this genome)]
(1) Pyruvate => (R)-2-Methylmalate. Acetyl-CoA + Pyruvate + H2O <=> (R)-2-Methylmalate + CoA (R07399, EC 2.3.3.21). Catalysed by (R)-citramalate synthase: leuA2 (CYCME_2324).
(2) (R)-2-Methylmalate => 2-Methylmaleate. (R)-2-Methylmalate <=> 2-Methylmaleate + H2O (R03896, EC 4.2.1.35). Catalysed by 3-isopropylmalate/(R)-2-methylmalate dehydratase large subunit: leuC (CYCME_2326); 3-isopropylmalate/(R)-2-methylmalate dehydratase small subunit: leuD (CYCME_2325).
(3) 2-Methylmaleate => D-erythro-3-Methylmalate. 2-Methylmaleate + H2O <=> D-erythro-3-Methylmalate (R03898, EC 4.2.1.35). Catalysed by 3-isopropylmalate/(R)-2-methylmalate dehydratase large subunit: leuC; 3-isopropylmalate/(R)-2-methylmalate dehydratase small subunit: leuD.
(4) D-erythro-3-Methylmalate => 2-Oxobutanoate. 2-Oxobutanoate + CO2 + NADH + H+ <=> D-erythro-3-Methylmalate + NAD+ (R00994, EC 1.1.1.85). Catalysed by 3-isopropylmalate dehydrogenase: leuB (CYCME_2323).

[Leucine biosynthesis, 2-oxoisovalerate => 2-oxoisocaproate (module M00432, complete in this genome)]
(1) 3-Methyl-2-oxobutanoic acid + Acetyl-CoA => alpha-Isopropylmalate. alpha-Isopropylmalate + CoA <=> Acetyl-CoA + 3-Methyl-2-oxobutanoic acid + H2O (R01213, EC 2.3.3.13). Catalysed by 2-isopropylmalate synthase: leuA (CYCME_0994).
(2) alpha-Isopropylmalate <=> (2R,3S)-3-Isopropylmalate. alpha-Isopropylmalate <=> 2-Isopropylmaleate + H2O (R03968, EC 4.2.1.33). Catalysed by 3-isopropylmalate/(R)-2-methylmalate dehydratase large subunit: leuC; 3-isopropylmalate/(R)-2-methylmalate dehydratase small subunit: leuD. Then: (2R,3S)-3-Isopropylmalate <=> 2-Isopropylmaleate + H2O (R04001, EC 4.2.1.33). Catalysed by 3-isopropylmalate/(R)-2-methylmalate dehydratase large subunit: leuC; 3-isopropylmalate/(R)-2-methylmalate dehydratase small subunit: leuD.
(3) (2R,3S)-3-Isopropylmalate => 4-Methyl-2-oxopentanoate. (2R,3S)-3-Isopropylmalate + NAD+ <=> (2S)-2-Isopropyl-3-oxosuccinate + NADH + H+ (R04426, EC 1.1.1.85). Catalysed by 3-isopropylmalate dehydrogenase: leuB. Then: 4-Methyl-2-oxopentanoate + CO2 <=> (2S)-2-Isopropyl-3-oxosuccinate (R01652). Non-enzymatic.

[Further reactions]
  L-Leucine <=> 4-Methyl-2-oxopentanoate. L-Leucine + 2-Oxoglutarate <=> 4-Methyl-2-oxopentanoate + L-Glutamate (R01090, EC 2.6.1.42). Catalysed by branched-chain amino acid aminotransferase: ilvE.

[Modules complete in this genome]
  Valine/isoleucine biosynthesis, pyruvate => valine / 2-oxobutanoate => isoleucine (M00019)
  Isoleucine biosynthesis, pyruvate => 2-oxobutanoate (M00535)
  Leucine biosynthesis, 2-oxoisovalerate => 2-oxoisocaproate (M00432)
